A KEGG organism pathway
Organism: Escherichia albertii (Prokaryotes > Bacteria > Enterobacteria > Escherichia)
The steps and any description are KEGG's general ones. This genome's genes are matched to them by orthology.

## Reaction sequence 1
Step 1: Putrescine => gamma-L-Glutamylputrescine. ATP + L-Glutamate + Putrescine <=> ADP + Orthophosphate + gamma-L-Glutamylputrescine (R07414, EC 6.3.1.11). Catalysed by gamma-glutamylputrescine synthase: puuA (EAKF1_ch0121).
Step 2: gamma-L-Glutamylputrescine => gamma-Glutamyl-gamma-aminobutyraldehyde. gamma-L-Glutamylputrescine + H2O + Oxygen <=> gamma-Glutamyl-gamma-aminobutyraldehyde + Ammonia + Hydrogen peroxide (R07415, EC 1.4.3.-). Catalysed by gamma-glutamylputrescine oxidase: puuB (EAKF1_ch0117c).
Step 3: gamma-Glutamyl-gamma-aminobutyraldehyde => 4-(L-gamma-Glutamylamino)butanoate. gamma-Glutamyl-gamma-aminobutyraldehyde + NAD+ + H2O <=> 4-(L-gamma-Glutamylamino)butanoate + NADH + H+ (R07417, EC 1.2.1.99). Catalysed by 4-(gamma-glutamylamino)butanal dehydrogenase: puuC (EAKF1_ch0118c). Alternatively: gamma-Glutamyl-gamma-aminobutyraldehyde + NADP+ + H2O <=> 4-(L-gamma-Glutamylamino)butanoate + NADPH + H+ (R07418, EC 1.2.1.99). Catalysed by 4-(gamma-glutamylamino)butanal dehydrogenase: puuC.
Step 4: 4-(L-gamma-Glutamylamino)butanoate => 4-Aminobutanoate. 4-(L-gamma-Glutamylamino)butanoate + H2O <=> 4-Aminobutanoate + L-Glutamate (R07419, EC 3.5.1.94). Catalysed by gamma-glutamyl-gamma-aminobutyrate hydrolase: puuD (EAKF1_ch0120c).

## Reaction sequence 2
Step 1: L-Arginine => N2-Succinyl-L-arginine. Succinyl-CoA + L-Arginine <=> CoA + N2-Succinyl-L-arginine (R00832, EC 2.3.1.109). Catalysed by arginine N-succinyltransferase: astA (EAKF1_ch4304).
Step 2: N2-Succinyl-L-arginine => N2-Succinyl-L-ornithine. N2-Succinyl-L-arginine + 2 H2O <=> N2-Succinyl-L-ornithine + CO2 + 2 Ammonia (R04189, EC 3.5.3.23). Catalysed by succinylarginine dihydrolase: astB (EAKF1_ch4306).
Step 3: N2-Succinyl-L-ornithine => N-Succinyl-L-glutamate 5-semialdehyde. N2-Succinyl-L-ornithine + 2-Oxoglutarate <=> N-Succinyl-L-glutamate 5-semialdehyde + L-Glutamate (R04217, EC 2.6.1.81). Catalysed by succinylornithine aminotransferase: astC (EAKF1_ch4303).
Step 4: N-Succinyl-L-glutamate 5-semialdehyde => N-Succinyl-L-glutamate. N-Succinyl-L-glutamate 5-semialdehyde + NAD+ + H2O <=> N-Succinyl-L-glutamate + NADH + H+ (R05049, EC 1.2.1.71). Catalysed by succinylglutamic semialdehyde dehydrogenase: astD (EAKF1_ch4305).
Step 5: N-Succinyl-L-glutamate => L-Glutamate. N-Succinyl-L-glutamate + H2O <=> L-Glutamate + Succinate (R00411, EC 3.5.1.96). Catalysed by succinylglutamate desuccinylase: astE (EAKF1_ch4307).

## Reaction sequence 3
Step 1: L-Arginine => Agmatine. L-Arginine <=> Agmatine + CO2 (R00566, EC 4.1.1.19). Catalysed by arginine decarboxylase: adiA (EAKF1_ch1743); arginine decarboxylase: speA (EAKF1_ch3053).
Step 2: Agmatine => Putrescine. Agmatine + H2O <=> Putrescine + Urea (R01157, EC 3.5.3.11). Catalysed by agmatinase: speB (EAKF1_ch3055).
Step 3: New starting compound: S-Adenosyl-L-methionine => S-Adenosylmethioninamine. S-Adenosyl-L-methionine + H+ <=> S-Adenosylmethioninamine + CO2 (R00178, EC 4.1.1.50). Catalysed by S-adenosylmethionine decarboxylase: speD (EAKF1_ch1297).
Step 4: S-Adenosylmethioninamine + Putrescine => Spermidine. S-Adenosylmethioninamine + Putrescine <=> 5'-Methylthioadenosine + Spermidine (R01920, EC 2.5.1.16). Catalysed by spermidine synthase: speE (EAKF1_ch1296).

## Reaction sequence 4
Step 1: L-Glutamate => L-Glutamyl 5-phosphate. ATP + L-Glutamate <=> ADP + L-Glutamyl 5-phosphate (R00239, EC 2.7.2.11). Catalysed by glutamate 5-kinase: proB (EAKF1_ch1131c).
Step 2: L-Glutamyl 5-phosphate => L-Glutamate 5-semialdehyde. L-Glutamate 5-semialdehyde + Orthophosphate + NADP+ <=> L-Glutamyl 5-phosphate + NADPH + H+ (R03313, EC 1.2.1.41). Catalysed by glutamate-5-semialdehyde dehydrogenase: proA (EAKF1_ch1130c).
Step 3: L-Glutamate 5-semialdehyde <=> (S)-1-Pyrroline-5-carboxylate. L-Glutamate 5-semialdehyde <=> (S)-1-Pyrroline-5-carboxylate + H2O (R03314). Non-enzymatic.
Step 4: (S)-1-Pyrroline-5-carboxylate <=> L-Proline. L-Proline + NADP+ <=> (S)-1-Pyrroline-5-carboxylate + NADPH + H+ (R01251, EC 1.5.1.2). Catalysed by pyrroline-5-carboxylate reductase: proC (EAKF1_ch1051).

## Reaction sequence 5
Step 1: L-Proline => (S)-1-Pyrroline-5-carboxylate. L-Proline + Quinone <=> (S)-1-Pyrroline-5-carboxylate + Hydroquinone (R01253, EC 1.5.5.2). Catalysed by RHH-type transcriptional regulator, proline utilization regulon repressor / proline dehydrogenase / delta 1-pyrroline-5-carboxylate dehydrogenase: putA (EAKF1_ch0402).
Step 2: (S)-1-Pyrroline-5-carboxylate <=> L-Glutamate 5-semialdehyde. L-Glutamate 5-semialdehyde <=> (S)-1-Pyrroline-5-carboxylate + H2O (R03314). Non-enzymatic.
Step 3: L-Glutamate 5-semialdehyde => L-Glutamate. L-Glutamate 5-semialdehyde + NADP+ + H2O <=> L-Glutamate + NADPH + H+ (R13148, EC 1.2.1.88). Catalysed by RHH-type transcriptional regulator, proline utilization regulon repressor / proline dehydrogenase / delta 1-pyrroline-5-carboxylate dehydrogenase: putA.

## Further reactions
- (S)-1-Pyrroline-5-carboxylate <=> L-Proline. L-Proline + NAD+ <=> (S)-1-Pyrroline-5-carboxylate + NADH + H+ (R01248, EC 1.5.1.2). Catalysed by pyrroline-5-carboxylate reductase: proC.
- L-Ornithine => Putrescine. L-Ornithine <=> Putrescine + CO2 (R00670, EC 4.1.1.17). Catalysed by ornithine decarboxylase: speF (EAKF1_ch0772).
- 4-Aminobutyraldehyde => 4-Aminobutanoate. 4-Aminobutyraldehyde + NAD+ + H2O <=> 4-Aminobutanoate + NADH + H+ (R02549, EC 1.2.1.19). Catalysed by aminobutyraldehyde dehydrogenase: ydcW (EAKF1_ch0051c).
- Putrescine => N-Acetylputrescine. Acetyl-CoA + Putrescine <=> CoA + N-Acetylputrescine (R01154, EC 2.3.1.57). Catalysed by diamine N-acetyltransferase: speG (EAKF1_ch4469c).
- Putrescine => 4-Aminobutyraldehyde. Putrescine + 2-Oxoglutarate <=> 4-Aminobutyraldehyde + L-Glutamate (R01155, EC 2.6.1.82). Catalysed by putrescine aminotransferase: ygjG (EAKF1_ch2857c).
- L-Glutamate 5-semialdehyde => L-Glutamate. L-Glutamate 5-semialdehyde + NAD+ + H2O <=> L-Glutamate + NADH + H+ (R00245, EC 1.2.1.88). Catalysed by RHH-type transcriptional regulator, proline utilization regulon repressor / proline dehydrogenase / delta 1-pyrroline-5-carboxylate dehydrogenase: putA.
- (S)-1-Pyrroline-5-carboxylate => L-Glutamate. (S)-1-Pyrroline-5-carboxylate + NAD+ + 2 H2O <=> L-Glutamate + NADH + H+ (R00707, EC 1.2.1.88). Catalysed by RHH-type transcriptional regulator, proline utilization regulon repressor / proline dehydrogenase / delta 1-pyrroline-5-carboxylate dehydrogenase: putA.
- L-1-Pyrroline-3-hydroxy-5-carboxylate => Hydroxyproline. Hydroxyproline + NAD+ <=> L-1-Pyrroline-3-hydroxy-5-carboxylate + NADH + H+ (R03291, EC 1.5.1.2). Catalysed by pyrroline-5-carboxylate reductase: proC.
- L-1-Pyrroline-3-hydroxy-5-carboxylate => Hydroxyproline. Hydroxyproline + NADP+ <=> L-1-Pyrroline-3-hydroxy-5-carboxylate + NADPH + H+ (R03293, EC 1.5.1.2). Catalysed by pyrroline-5-carboxylate reductase: proC.
- L-4-Hydroxyglutamate semialdehyde => L-erythro-4-Hydroxyglutamate. L-erythro-4-Hydroxyglutamate + NADH + H+ <=> L-4-Hydroxyglutamate semialdehyde + NAD+ + H2O (R05051, EC 1.2.1.88). Catalysed by RHH-type transcriptional regulator, proline utilization regulon repressor / proline dehydrogenase / delta 1-pyrroline-5-carboxylate dehydrogenase: putA.
- L-erythro-4-Hydroxyglutamate => (4R)-4-Hydroxy-2-oxoglutarate. L-erythro-4-Hydroxyglutamate + 2-Oxoglutarate <=> (4R)-4-Hydroxy-2-oxoglutarate + L-Glutamate (R05052, EC 2.6.1.1). Catalysed by aspartate aminotransferase: aspC (EAKF1_ch0529).
- L-1-Pyrroline-3-hydroxy-5-carboxylate => L-erythro-4-Hydroxyglutamate. L-1-Pyrroline-3-hydroxy-5-carboxylate + NAD+ + 2 H2O <=> L-erythro-4-Hydroxyglutamate + NADH + H+ (R04444, EC 1.2.1.88). Catalysed by RHH-type transcriptional regulator, proline utilization regulon repressor / proline dehydrogenase / delta 1-pyrroline-5-carboxylate dehydrogenase: putA.
- L-1-Pyrroline-3-hydroxy-5-carboxylate => L-erythro-4-Hydroxyglutamate. L-1-Pyrroline-3-hydroxy-5-carboxylate + NADP+ + 2 H2O <=> L-erythro-4-Hydroxyglutamate + NADPH + H+ (R04445, EC 1.2.1.88). Catalysed by RHH-type transcriptional regulator, proline utilization regulon repressor / proline dehydrogenase / delta 1-pyrroline-5-carboxylate dehydrogenase: putA.

## Compounds on the reference map, across all species
Peptide; S-Adenosyl-L-methionine; Pyruvate; L-Glutamate; Glyoxylate; L-Arginine; L-Ornithine; Urea; Putrescine; L-Proline; Agmatine; Sarcosine; p-Coumaroyl-CoA; Creatine; Spermidine; 4-Aminobutanoate; Feruloyl-CoA; 5-Aminopentanoate; N-Carbamoylputrescine; L-Aspartate 4-semialdehyde; Nitric oxide; 4-Aminobutyraldehyde; Guanidinoacetate; Spermine; D-Proline; Creatinine; Homocarnosine; 1,3-Diaminopropane; 4-Guanidinobutanoate; N-Carbamoylsarcosine; 5-Amino-2-oxopentanoic acid; S-Adenosylmethioninamine; Hydroxyproline; L-Glutamate 5-semialdehyde; N-Acetyl-L-glutamate 5-semialdehyde; Nopaline; Phosphocreatine; N-Methylhydantoin; 4-Guanidinobutanal; N-Acetylputrescine; 4-Acetamidobutanoate; 4-Guanidinobutanamide; Phosphoguanidinoacetate; L-Glutamyl 5-phosphate; N2-Succinyl-L-arginine; Norspermidine; N2-Succinyl-L-ornithine; 1-Pyrroline-2-carboxylate; 5-Guanidino-2-oxopentanoate; (S)-1-Pyrroline-5-carboxylate; Octopine; L-1-Pyrroline-3-hydroxy-5-carboxylate; trans-3-Hydroxy-L-proline; N-Succinyl-L-glutamate; N-Succinyl-L-glutamate 5-semialdehyde; N(omega)-Hydroxyarginine; N4-Acetylaminobutanal; L-4-Hydroxyglutamate semialdehyde; L-Arginine phosphate; (4R)-4-Hydroxy-2-oxoglutarate; L-erythro-4-Hydroxyglutamate; Feruloylputrescine; gamma-L-Glutamylputrescine; gamma-Glutamyl-gamma-aminobutyraldehyde; 4-(L-gamma-Glutamylamino)butanoate; Carboxyspermidine; Carboxynorspermidine; p-Coumaroylputrescine; cis-3-Hydroxy-L-proline

Name of this pathway: Arginine and proline metabolism - Escherichia albertii
KEGG pathway eal00330
Class: Metabolism > Amino acid metabolism

## Modules complete in this genome
- Polyamine biosynthesis, arginine => agmatine => putrescine => spermidine (M00133)
- GABA biosynthesis, prokaryotes, putrescine => GABA (M00136)
- Proline biosynthesis, glutamate => proline (M00015)
- Arginine succinyltransferase pathway, arginine => glutamate (M00879)
- Proline degradation, proline => glutamate (M00970)

## Related pathways
- Citrate cycle (TCA cycle); Arginine biosynthesis; Alanine, aspartate and glutamate metabolism; Glycine, serine and threonine metabolism; Cysteine and methionine metabolism; Lysine degradation; beta-Alanine metabolism; D-Amino acid metabolism; Glutathione metabolism; Glyoxylate and dicarboxylate metabolism; Butanoate metabolism; Pantothenate and CoA biosynthesis
